Clusters of the STRING functional association network
Organism: Prunus persica
Each line gives the genes, then the name.

PRUPE_7G218300, PRUPE_4G096200, PRUPE_4G096000, PRUPE_4G096700, PRUPE_4G096900, PRUPE_4G099200, PRUPE_4G098700, PRUPE_4G098900, PRUPE_4G099400, PRUPE_4G098600, PRUPE_4G092500, PRUPE_4G096100, PRUPE_4G099100, PRUPE_3G112100, PRUPE_3G111900, PRUPE_8G062100, PRUPE_7G051400, PRUPE_7G208500, PRUPE_4G096600, PRUPE_4G099000, PRUPE_4G092300, PRUPE_4G097000, PRUPE_4G097100, PRUPE_4G098800, PRUPE_4G098500, PRUPE_4G098400, PRUPE_4G097800, PRUPE_4G097500, PRUPE_4G230400, PRUPE_4G096500, PRUPE_1G032800, PRUPE_1G227300, PRUPE_1G171200 -> Berberine/berberine-like
PRUPE_7G218300, PRUPE_4G096700, PRUPE_4G096900, PRUPE_4G098900, PRUPE_4G099400, PRUPE_4G099100, PRUPE_8G062100, PRUPE_7G051400, PRUPE_4G096600, PRUPE_4G099000, PRUPE_4G097000, PRUPE_4G098800, PRUPE_4G098500, PRUPE_4G097800, PRUPE_4G097500, PRUPE_1G032800, PRUPE_1G227300 -> Berberine/berberine-like, and Peptidase M28
PRUPE_7G218300, PRUPE_4G096700, PRUPE_4G096900, PRUPE_4G099400, PRUPE_8G062100, PRUPE_7G051400, PRUPE_4G099000, PRUPE_4G097000, PRUPE_4G098800, PRUPE_4G098500, PRUPE_4G097500, PRUPE_1G227300 -> Berberine/berberine-like, and Peptidase M28
PRUPE_7G218300, PRUPE_4G096900, PRUPE_8G062100, PRUPE_7G051400, PRUPE_4G098800, PRUPE_4G097500, PRUPE_1G227300 -> Mixed, incl. Peptidase M28, and Annexin D, plant
PRUPE_4G096200, PRUPE_4G096000, PRUPE_4G098600, PRUPE_4G096100, PRUPE_3G112100, PRUPE_3G111900, PRUPE_7G208500, PRUPE_4G092300, PRUPE_4G098400, PRUPE_4G096500 -> Berberine/berberine-like
PRUPE_4G096200, PRUPE_4G098600, PRUPE_3G112100, PRUPE_7G208500, PRUPE_4G096500 -> Hormone catabolic process, and Berberine/berberine-like
PRUPE_8G020600, PRUPE_8G214500, PRUPE_7G085800, PRUPE_7G097700, PRUPE_7G227500, PRUPE_6G157500, PRUPE_6G157400, PRUPE_6G202600, PRUPE_6G296900, PRUPE_4G054200, PRUPE_4G087100, PRUPE_3G151300, PRUPE_1G248200, PRUPE_1G248300, PRUPE_1G353300, PRUPE_1G409400, PRUPE_1G453400, PRUPE_1G487800, PRUPE_1G514000, PRUPE_8G252500, PRUPE_8G161700, PRUPE_8G174600, PRUPE_8G161900, PRUPE_8G211000, PRUPE_7G188800, PRUPE_7G052300, PRUPE_7G231200, PRUPE_7G031400, PRUPE_6G327700, PRUPE_8G161600, PRUPE_6G236000, PRUPE_6G005100, PRUPE_5G168300, PRUPE_7G200100, PRUPE_6G161400, PRUPE_3G228200, PRUPE_1G404300, PRUPE_1G054300, PRUPE_1G298700, PRUPE_1G468500 -> Tryptophan metabolism, and Cytokinin biosynthesis
PRUPE_8G020600, PRUPE_8G214500, PRUPE_7G085800, PRUPE_7G227500, PRUPE_6G202600, PRUPE_6G296900, PRUPE_4G054200, PRUPE_4G087100, PRUPE_3G151300, PRUPE_1G248200, PRUPE_1G248300, PRUPE_1G453400, PRUPE_1G514000, PRUPE_8G252500, PRUPE_8G161700, PRUPE_8G161900, PRUPE_8G211000, PRUPE_7G188800, PRUPE_7G052300, PRUPE_7G231200, PRUPE_7G031400, PRUPE_6G327700, PRUPE_8G161600, PRUPE_6G005100, PRUPE_5G168300, PRUPE_7G200100, PRUPE_6G161400, PRUPE_3G228200, PRUPE_1G054300, PRUPE_1G298700, PRUPE_1G468500 -> Tryptophan metabolism, and F-box protein AUF1-like
PRUPE_8G020600, PRUPE_7G085800, PRUPE_7G227500, PRUPE_1G453400, PRUPE_1G514000, PRUPE_8G252500, PRUPE_8G161700, PRUPE_8G161900, PRUPE_8G211000, PRUPE_7G188800, PRUPE_7G052300, PRUPE_6G327700, PRUPE_8G161600, PRUPE_6G005100, PRUPE_7G200100, PRUPE_1G054300, PRUPE_1G468500 -> Mixed, incl. indole-3-pyruvate monooxygenase activity, and Amidase activity
PRUPE_6G172300, PRUPE_6G243000, PRUPE_3G052700, PRUPE_3G043000, PRUPE_2G220500 -> GDP binding, and ZC3H15/TMA46 family, C-terminal
PRUPE_8G020600, PRUPE_1G453400, PRUPE_8G252500, PRUPE_8G161700, PRUPE_8G161900, PRUPE_7G188800, PRUPE_6G327700, PRUPE_8G161600, PRUPE_6G005100, PRUPE_1G054300, PRUPE_1G468500 -> Amidase activity, and indole-3-pyruvate monooxygenase activity
PRUPE_8G020600, PRUPE_8G161700, PRUPE_7G188800, PRUPE_6G327700, PRUPE_1G054300 -> Amidase activity, and Hormone catabolic process
PRUPE_8G214500, PRUPE_6G202600, PRUPE_6G296900, PRUPE_4G054200, PRUPE_4G087100, PRUPE_1G248200, PRUPE_1G248300, PRUPE_5G168300, PRUPE_6G161400, PRUPE_3G228200, PRUPE_1G298700 -> Betalain biosynthesis, and Alliinase, C-terminal
PRUPE_6G202600, PRUPE_1G248200, PRUPE_1G248300, PRUPE_5G168300, PRUPE_3G228200 -> Primary amino compound metabolic process, and Alliinase, C-terminal
PRUPE_6G157500, PRUPE_6G157400, PRUPE_1G409400, PRUPE_8G174600, PRUPE_6G236000, PRUPE_1G404300 -> Cytokinin biosynthesis, and indole-3-pyruvate monooxygenase activity
PRUPE_8G177100, PRUPE_7G024000, PRUPE_7G243400, PRUPE_6G036500, PRUPE_2G118900, PRUPE_2G220700, PRUPE_2G284200, PRUPE_8G177000, PRUPE_8G014100, PRUPE_7G193500, PRUPE_8G059400, PRUPE_6G361600, PRUPE_8G062700, PRUPE_5G074800, PRUPE_5G199900, PRUPE_5G074900, PRUPE_5G160900, PRUPE_3G025000, PRUPE_5G058500, PRUPE_2G269200, PRUPE_3G024900, PRUPE_2G269300, PRUPE_1G240900, PRUPE_1G415000, MADS29, PRUPE_1G401400 -> Mixed, incl. Flavin monooxygenase FMO, and Peptidase C14, caspase domain
PRUPE_8G177100, PRUPE_2G118900, PRUPE_8G177000, PRUPE_8G014100, PRUPE_6G361600, PRUPE_8G062700, PRUPE_5G074800, PRUPE_5G199900, PRUPE_5G074900, PRUPE_2G269300, PRUPE_1G401400 -> Flavin monooxygenase FMO, and Peptidase C14, caspase domain
PRUPE_2G118900, PRUPE_8G014100, PRUPE_5G199900, PRUPE_5G074900, PRUPE_2G269300 -> Flavin monooxygenase FMO, and Peptidase C14, caspase domain
PRUPE_7G024000, PRUPE_7G243400, PRUPE_2G220700, PRUPE_2G284200, PRUPE_8G059400, PRUPE_5G160900, PRUPE_3G025000, PRUPE_5G058500, PRUPE_2G269200, PRUPE_3G024900, PRUPE_1G240900, PRUPE_1G415000, MADS29 -> Mixed, incl. Asparaginyl endopeptidase, and Caspase-like domain superfamily
PRUPE_8G059400, PRUPE_5G160900, PRUPE_2G269200, PRUPE_3G024900, PRUPE_1G240900, MADS29 -> Mixed, incl. Caspase-like domain superfamily, and Asparaginyl endopeptidase
PRUPE_7G157900, PRUPE_5G120700, PRUPE_5G126500, PRUPE_4G117700, PRUPE_4G117500, PRUPE_1G080900, PRUPE_1G444400, PRUPE_1G444500, PRUPE_1G563200, PRUPE_5G225000 -> Mixed, incl. GTP-binding protein Era, and Cof family
PRUPE_5G126500, PRUPE_4G117500, PRUPE_1G080900, PRUPE_1G563200, PRUPE_5G225000 -> Ribosomal L25p family, and Era-type guanine nucleotide-binding (G) domain
PRUPE_7G177500, PRUPE_7G177600, PRUPE_6G116500, PRUPE_6G308400, PRUPE_4G058900, PRUPE_4G070900, PRUPE_4G071000, PRUPE_4G070700, PRUPE_4G216300, PRUPE_4G216200, PRUPE_4G216400, PRUPE_4G256100, PRUPE_3G285100, PRUPE_2G080100, PRUPE_2G080200, PRUPE_1G081200, PRUPE_1G081300, PRUPE_1G116100, PRUPE_1G361700, PRUPE_1G361900, PRUPE_1G362100, PRUPE_1G361800, PRUPE_1G361600, PRUPE_1G420700, PRUPE_6G307900, PRUPE_4G058700, PRUPE_3G208200, PRUPE_3G208100, PRUPE_5G157800, PRUPE_3G033200, PRUPE_4G071100, PRUPE_3G177600, PRUPE_2G253600, PRUPE_3G032900, PRUPE_1G497700 -> GDSL-like Lipase/Acylhydrolase
PRUPE_7G177500, PRUPE_7G177600, PRUPE_6G116500, PRUPE_4G058900, PRUPE_4G070900, PRUPE_4G071000, PRUPE_4G070700, PRUPE_4G256100, PRUPE_3G285100, PRUPE_2G080100, PRUPE_2G080200, PRUPE_1G081200, PRUPE_1G081300, PRUPE_1G361700, PRUPE_1G361900, PRUPE_1G361600, PRUPE_6G307900, PRUPE_4G058700, PRUPE_3G208200, PRUPE_3G208100, PRUPE_5G157800, PRUPE_4G071100, PRUPE_2G253600, PRUPE_3G032900, PRUPE_1G497700 -> GDSL-like Lipase/Acylhydrolase
PRUPE_7G177500, PRUPE_4G058900, PRUPE_4G070900, PRUPE_4G071000, PRUPE_4G070700, PRUPE_4G256100, PRUPE_2G080100, PRUPE_2G080200, PRUPE_1G081200, PRUPE_1G081300, PRUPE_1G361600, PRUPE_4G058700, PRUPE_5G157800, PRUPE_4G071100, PRUPE_3G032900 -> GDSL-like Lipase/Acylhydrolase
PRUPE_7G177500, PRUPE_4G070900, PRUPE_4G256100, PRUPE_1G081300, PRUPE_4G058700, PRUPE_5G157800 -> Mixed, incl. Acetylesterase activity, and Lipase, GDSL, active site
PRUPE_4G071000, PRUPE_2G080100, PRUPE_2G080200, PRUPE_4G071100, PRUPE_3G032900 -> GDSL esterase/lipase GLIP1-5/GLL25, and GDSL-like Lipase/Acylhydrolase
PRUPE_6G116500, PRUPE_3G285100, PRUPE_1G361700, PRUPE_1G361900, PRUPE_6G307900, PRUPE_1G497700 -> Lipase, GDSL, active site, and GDSL lipase/esterase-like, plant
PRUPE_6G308400, PRUPE_4G216300, PRUPE_4G216400, PRUPE_1G361800, PRUPE_1G420700, PRUPE_3G177600 -> Mixed, incl. Lecithin:cholesterol/phospholipid:diacylglycerol acyltransferase, and Lipase, GDSL, active site
PRUPE_8G030500, PRUPE_7G188100, PRUPE_6G317900, PRUPE_5G149800, PRUPE_5G225500, PRUPE_4G191900, PRUPE_2G132100, PRUPE_2G132000, PRUPE_2G151300, PRUPE_1G066500, PRUPE_1G317500, PRUPE_1G319700, PRUPE_1G359000, PRUPE_1G437400, PRUPE_1G480500, PSD2, PRUPE_1G574700, PRUPE_7G047400, PRUPE_7G206100, PRUPE_7G175400, PRUPE_7G243800, PRUPE_6G058400, PRUPE_7G203400, PRUPE_6G116700, PRUPE_5G066800, PRUPE_6G364000, PRUPE_4G111100, PRUPE_4G282200, PRUPE_3G098300, PRUPE_6G246600, PRUPE_3G228600, PRUPE_5G203000, PRUPE_3G084800, PRUPE_5G088300, PRUPE_4G266000, PRUPE_2G098600, PRUPE_2G152100, PRUPE_2G098700, PRUPE_1G130000, PRUPE_3G051200, PRUPE_1G382400, PRUPE_1G393700, PRUPE_1G103600, PRUPE_1G317400, PRUPE_1G094900 -> Glycerophospholipid metabolism
PRUPE_5G149800, PRUPE_2G132100, PRUPE_2G132000, PRUPE_2G151300, PRUPE_1G066500, PRUPE_1G319700, PRUPE_1G359000, PRUPE_1G480500, PSD2, PRUPE_1G574700, PRUPE_7G175400, PRUPE_7G243800, PRUPE_6G058400, PRUPE_5G066800, PRUPE_6G364000, PRUPE_4G111100, PRUPE_3G098300, PRUPE_3G084800, PRUPE_5G088300, PRUPE_4G266000, PRUPE_2G098600, PRUPE_2G152100, PRUPE_2G098700, PRUPE_3G051200, PRUPE_1G382400 -> Ether lipid metabolism, and Phospholipid metabolism
PRUPE_5G149800, PRUPE_1G319700, PRUPE_1G359000, PRUPE_1G480500, PSD2, PRUPE_1G574700, PRUPE_7G175400, PRUPE_7G243800, PRUPE_6G058400, PRUPE_5G066800, PRUPE_6G364000, PRUPE_3G084800, PRUPE_5G088300, PRUPE_4G266000, PRUPE_2G098600, PRUPE_2G098700, PRUPE_3G051200 -> Ether lipid metabolism, and Phosphatidylserine decarboxylase
PRUPE_5G149800, PRUPE_1G319700, PRUPE_1G359000, PRUPE_1G480500, PSD2, PRUPE_6G058400, PRUPE_5G066800, PRUPE_6G364000, PRUPE_5G088300, PRUPE_4G266000, PRUPE_2G098600, PRUPE_3G051200 -> Phosphoesterase, and Phospholipase D, plant
PRUPE_1G319700, PRUPE_1G480500, PSD2, PRUPE_6G058400, PRUPE_5G066800, PRUPE_6G364000 -> Mixed, incl. Phosphatidylserine decarboxylase, and Phosphatidylserine metabolic process
PRUPE_2G132100, PRUPE_2G151300, PRUPE_1G066500, PRUPE_4G111100, PRUPE_1G382400 -> Plasmalogen synthase activity, and Phospholipase A2
PRUPE_8G030500, PRUPE_7G188100, PRUPE_5G225500, PRUPE_4G191900, PRUPE_1G317500, PRUPE_1G437400, PRUPE_7G047400, PRUPE_7G206100, PRUPE_7G203400, PRUPE_6G116700, PRUPE_4G282200, PRUPE_6G246600, PRUPE_3G228600, PRUPE_5G203000, PRUPE_1G103600, PRUPE_1G317400, PRUPE_1G094900 -> Mixed, incl. Diacylglycerol kinase, accessory domain, and Phosphatidate phosphatase activity
PRUPE_7G188100, PRUPE_5G225500, PRUPE_1G317500, PRUPE_1G437400, PRUPE_7G047400, PRUPE_7G206100, PRUPE_7G203400, PRUPE_6G116700, PRUPE_6G246600, PRUPE_1G317400 -> Phosphatidate phosphatase activity, and Phospholipid:diacylglycerol acyltransferase activity
PRUPE_7G188100, PRUPE_5G225500, PRUPE_1G437400, PRUPE_7G206100, PRUPE_7G203400 -> Mixed, incl. LIPIN family, and Phospholipid:diacylglycerol acyltransferase activity
PRUPE_4G191900, PRUPE_4G282200, PRUPE_3G228600, PRUPE_5G203000, PRUPE_1G094900 -> Diacylglycerol kinase, accessory domain
PRUPE_7G196500, PRUPE_6G103700, PRUPE_1G299700, PRUPE_8G082300, PRUPE_4G144300 -> Strictosidine synthase, and Translation initiation factor IF-2, domain II
